Organism: Gossypium hirsutum
Source: MapMan bin assignment (PLAZA 5.0)

Genes assigned to this bin (4):
Gohir.D04G132900, Gohir.D09G162100, Gohir.A09G166500, Gohir.A04G093600

MapMan bin: Protein homeostasis > protein quality control > ER Quality Control (ERQC) machinery > BiP chaperone system > co-chaperone (ERdj3a)
Identifier: 19.1.1.2.2
Parent bin: Protein homeostasis > protein quality control > ER Quality Control (ERQC) machinery > BiP chaperone system
